AGORA2 Eggerthella lenta 19C: Pyrimidine catabolism
Organism: Eggerthella lenta 19C
10 reactions and 10 genes.

1. DUTP Diphosphatase, EC 3.6.1.-, 3.6.1.23, 3.6.1.9
   dUTP + H2O → dUMP + H+ + Diphosphate  (cytosol)
   Genes: (Eggerthella_lenta_19C.CDS.83_CDS or Eggerthella_lenta_19C.CDS.83) or (Eggerthella_lenta_19C.CDS.568 or Eggerthella_lenta_19C.CDS.568_CDS)

2. 5-Nucleotidase (dUMP), EC 3.1.3.5, 3.1.3.89
   dUMP + H2O → Deoxyuridine + phosphate  (cytosol)
   Genes: Eggerthella_lenta_19C.CDS.2339_CDS or Eggerthella_lenta_19C.CDS.2339

3. 5-Nucleotidase (UMP), EC 3.1.3.5
   H2O + UMP → phosphate + Uridine  (cytosol)
   Genes: Eggerthella_lenta_19C.CDS.2339_CDS or Eggerthella_lenta_19C.CDS.2339

4. 5-Nucleotidase (dCMP), EC 3.1.3.5, 3.1.3.89
   dCMP + H2O → Deoxycytidine + phosphate  (cytosol)
   Genes: Eggerthella_lenta_19C.CDS.2339_CDS or Eggerthella_lenta_19C.CDS.2339

5. Deoxycytidine Deaminase, EC 3.5.4.5
   Deoxycytidine + H2O + H+ → Deoxyuridine + Ammonium  (cytosol)
   Genes: Eggerthella_lenta_19C.CDS.2441 or Eggerthella_lenta_19C.CDS.2441_CDS

6. 5-Nucleotidase (CMP), EC 3.1.3.5, 3.1.3.91
   CMP + H2O → Cytidine + phosphate  (cytosol)
   Genes: Eggerthella_lenta_19C.CDS.2339_CDS or Eggerthella_lenta_19C.CDS.2339

7. Cytidine Deaminase, EC 3.5.4.5
   Cytidine + H2O + H+ → Ammonium + Uridine  (cytosol)
   Genes: Eggerthella_lenta_19C.CDS.2441 or Eggerthella_lenta_19C.CDS.2441_CDS

8. 5-Nucleotidase (dTMP), EC 3.1.3.35, 3.1.3.5, 3.1.3.89
   dTMP + H2O → phosphate + Thymidine  (cytosol)
   Genes: Eggerthella_lenta_19C.CDS.2339_CDS or Eggerthella_lenta_19C.CDS.2339

9. 5, 6-Dihydrouracil:NAD+ Oxidoreductase, EC 1.3.1.1
   5,6-dihydrouracil + NAD+ → H+ + NADH + uracil  (cytosol)
   Genes: Eggerthella_lenta_19C.CDS.638_CDS or Eggerthella_lenta_19C.CDS.638

10. 5, 6-Dihydrothymine:NAD+ Oxidoreductase, EC 1.3.1.1
   H+ + NADH + Thymine → 5,6-dihydrothymine + NAD+  (cytosol)
   Genes: Eggerthella_lenta_19C.CDS.638 or Eggerthella_lenta_19C.CDS.638_CDS

Genes: Eggerthella_lenta_19C.CDS.2441, Eggerthella_lenta_19C.CDS.2441_CDS, Eggerthella_lenta_19C.CDS.83_CDS, Eggerthella_lenta_19C.CDS.83, Eggerthella_lenta_19C.CDS.568, Eggerthella_lenta_19C.CDS.568_CDS, Eggerthella_lenta_19C.CDS.2339_CDS, Eggerthella_lenta_19C.CDS.2339, Eggerthella_lenta_19C.CDS.638_CDS, Eggerthella_lenta_19C.CDS.638